Histidine biosynthesis in Bacteroides thetaiotaomicron VPI-5482

Genome GCF_000011065.1 (Bacteroidota); 11 of 11 orthologous groups present.

- PrsA, Phosphoribosylpyrophosphate synthetase (COG0462; EC 2.7.6.1): BT_RS03740 (WP_008761422.1, 312 aa)
- HisG, ATP phosphoribosyltransferase (COG0040; EC 2.4.2.17): BT_RS00985 (WP_008760516.1, 283 aa)
- HisI2, Phosphoribosyl-ATP pyrophosphohydrolase (COG0140; EC 3.6.1.31): BT_RS06970 (WP_008762399.1, 203 aa)
- HisI1, Phosphoribosyl-AMP cyclohydrolase (COG0139; EC 3.5.4.19): BT_RS06970 (WP_008762399.1, 203 aa)
- HisA, Phosphoribosylformimino-5-aminoimidazole carboxamide ribonucleotide (ProFAR) isomerase (COG0106; EC 5.3.1.16): BT_RS06980 (WP_008764911.1, 239 aa)
- HisF, Imidazole glycerol-phosphate, synthase subunit (COG0107; EC 4.3.2.10): BT_RS06975 (WP_008762398.1, 251 aa)
- HisH, Imidazole glycerol-phosphate synthase, glutamine amidotransferase subunit (COG0118; EC 4.3.2.10): BT_RS06985 (WP_011107745.1, 196 aa)
- HisB2, Imidazole glycerol-phosphate dehydratase (COG0131; EC 4.2.1.19): BT_RS01000 (WP_008766230.1, 374 aa)
- HisB1/GmhB, Histidinol phosphatase, HAD superfamily (COG0241; EC 3.1.3.15): BT_RS01000 (WP_008766230.1, 374 aa), BT_RS02345 (WP_011107287.1, 156 aa)
- HIS2, Histidinol phosphatase, PHP family (COG1387; EC 3.1.3.15): BT_RS00135 (WP_162303141.1, 385 aa), BT_RS07485 (WP_011107810.1, 280 aa), BT_RS21490 (WP_008764454.1, 263 aa)
- HisD, Histidinol dehydrogenase (COG0141; EC 1.1.1.23): BT_RS00990 (WP_008766232.1, 427 aa)
